# Mismatch repair - Acidovorax sp. JS42
KEGG pathway ajs03430
Organism: Acidovorax sp. JS42 (Prokaryotes > Bacteria > Betaproteobacteria > Acidovorax)
Derived from the reference map by orthology, which does not show that the pathway is active here.
Class: Genetic Information Processing > Replication and repair

[Genes]
* Ajs_0978: DNA mismatch repair protein MutL [K03572]
* Ajs_3324: ATP-dependent DNA helicase UvrD [K03657; EC 5.6.2.4]
* Ajs_2458: UvrD/REP helicase [K03657; EC 5.6.2.4]
* Ajs_1838: Exodeoxyribonuclease I subunit C [K01141; EC 3.1.11.1]
* Ajs_2302: Exodeoxyribonuclease VII large subunit [K03601; EC 3.1.11.6]
* Ajs_1036: exodeoxyribonuclease VII, small subunit [K03602; EC 3.1.11.6]
* Ajs_3424: exonuclease RecJ [K07462; EC 3.1.-.-]
* Ajs_2234: single-strand binding protein/Primosomal replication protein n [K03111]
* Ajs_4211: single-strand binding protein [K03111]
* Ajs_4276: single-strand binding protein [K03111]
* Ajs_1312: single-strand binding protein/Primosomal replication protein n [K03111]
* Ajs_4066: single-strand binding protein [K03111]
* Ajs_1446: single-strand binding protein/Primosomal replication protein n [K03111]
* Ajs_1830: DNA polymerase III, alpha subunit [K02337; EC 2.7.7.7]
* Ajs_4145: DNA polymerase III, beta subunit [K02338; EC 2.7.7.7]
* Ajs_2350: DNA polymerase III, subunits gamma and tau [K02343; EC 2.7.7.7]
* Ajs_3915: DNA polymerase III, delta subunit [K02340; EC 2.7.7.7]
* Ajs_1718: DNA-directed DNA polymerase [K02341; EC 2.7.7.7]
* Ajs_4160: DNA polymerase III, epsilon subunit [K02342; EC 2.7.7.7]
* Ajs_2138: DNA polymerase III, epsilon subunit [K02342; EC 2.7.7.7]
* Ajs_4217: Exonuclease, RNase T and DNA polymerase III [K02342; EC 2.7.7.7]
* Ajs_1922: DNA polymerase III chi subunit, HolC [K02339; EC 2.7.7.7]
* Ajs_2083: DNA ligase, NAD-dependent [K01972; EC 6.5.1.2]
* Ajs_4258: phage DNA methylase [K06223; EC 2.1.1.72]
